IMP biosynthesis via de novo pathway in Polynucleobacter victoriensis

Class: Purine metabolism. Proteins placed by automatic annotation (unreviewed entries).

Sub-pathway: IMP from 5-formamido-1-(5-phospho-D-ribosyl)imidazole-4-carboxamide
Step 1 of 1: IMP cyclohydrolase (EC 3.5.4.10); phosphoribosylaminoimidazolecarboxamide formyltransferase (EC 2.1.2.3). Genes: purH (SAMN06295916_1114, A0A212TES0)
  IMP + H2O = 5-formamido-1-(5-phospho-D-ribosyl)imidazole-4-carboxamide [RHEA:18445]
  (6R)-10-formyltetrahydrofolate + 5-amino-1-(5-phospho-beta-D-ribosyl)imidazole-4-carboxamide = 5-formamido-1-(5-phospho-D-ribosyl)imidazole-4-carboxamide + (6S)-5,6,7,8-tetrahydrofolate [RHEA:22192]

Sub-pathway: N(1)-(5-phospho-D-ribosyl)glycinamide from 5-phospho-alpha-D-ribose 1-diphosphate
Step 1 of 2: amidophosphoribosyltransferase (EC 2.4.2.14). Genes: purF (SAMN06295916_1381, A0A212U0M4)
  5-phospho-beta-D-ribosylamine + L-glutamate + diphosphate = 5-phospho-alpha-D-ribose 1-diphosphate + L-glutamine + H2O [RHEA:14905]
Step 2 of 2: phosphoribosylamine--glycine ligase (EC 6.3.4.13). Genes: purD (SAMN06295916_0511, A0A212T6G0)
  5-phospho-beta-D-ribosylamine + glycine + ATP = N(1)-(5-phospho-beta-D-ribosyl)glycinamide + ADP + phosphate + H(+) [RHEA:17453]

Sub-pathway: N(2)-formyl-N(1)-(5-phospho-D-ribosyl)glycinamide from N(1)-(5-phospho-D-ribosyl)glycinamide (10-formyl THF route)
Step 1 of 1: phosphoribosylglycinamide formyltransferase 1 (EC 2.1.2.2). Genes: purN (SAMN06295916_1226, A0A212TGZ1)
  N(1)-(5-phospho-beta-D-ribosyl)glycinamide + (6R)-10-formyltetrahydrofolate = N(2)-formyl-N(1)-(5-phospho-beta-D-ribosyl)glycinamide + (6S)-5,6,7,8-tetrahydrofolate + H(+) [RHEA:15053]

Sub-pathway: 5-amino-1-(5-phospho-D-ribosyl)imidazole from N(2)-formyl-N(1)-(5-phospho-D-ribosyl)glycinamide
Step 1 of 2: phosphoribosylformylglycinamidine synthase (EC 6.3.5.3). Genes: purL (SAMN06295916_0034, A0A212SZU1)
  N(2)-formyl-N(1)-(5-phospho-beta-D-ribosyl)glycinamide + L-glutamine + ATP + H2O = 2-formamido-N(1)-(5-O-phospho-beta-D-ribosyl)acetamidine + L-glutamate + ADP + phosphate + H(+) [RHEA:17129]
Step 2 of 2: phosphoribosylformylglycinamidine cyclo-ligase (EC 6.3.3.1). Genes: purM (SAMN06295916_1207, A0A212TGQ8)
  2-formamido-N(1)-(5-O-phospho-beta-D-ribosyl)acetamidine + ATP = 5-amino-1-(5-phospho-beta-D-ribosyl)imidazole + ADP + phosphate + H(+) [RHEA:23032]

Sub-pathway: 5-amino-1-(5-phospho-D-ribosyl)imidazole-4-carboxylate from 5-amino-1-(5-phospho-D-ribosyl)imidazole (N5-CAIR route)
Step 1 of 2: 5-(carboxyamino)imidazole ribonucleotide synthase (EC 6.3.4.18). Genes: purK (SAMN06295916_1159, A0A212TG28)
  5-amino-1-(5-phospho-beta-D-ribosyl)imidazole + hydrogencarbonate + ATP = 5-carboxyamino-1-(5-phospho-D-ribosyl)imidazole + ADP + phosphate + 2 H(+) [RHEA:19317]
Step 2 of 2: 5-(carboxyamino)imidazole ribonucleotide mutase (EC 5.4.99.18). Genes: purE (SAMN06295916_1158, A0A212TG20)
  5-carboxyamino-1-(5-phospho-D-ribosyl)imidazole + H(+) = 5-amino-1-(5-phospho-D-ribosyl)imidazole-4-carboxylate [RHEA:13193]

Sub-pathway: 5-amino-1-(5-phospho-D-ribosyl)imidazole-4-carboxamide from 5-amino-1-(5-phospho-D-ribosyl)imidazole-4-carboxylate
Step 1 of 2: phosphoribosylaminoimidazolesuccinocarboxamide synthase (EC 6.3.2.6). Genes: purC (SAMN06295916_1157, A0A212TG17)
  5-amino-1-(5-phospho-D-ribosyl)imidazole-4-carboxylate + L-aspartate + ATP = (2S)-2-[5-amino-1-(5-phospho-beta-D-ribosyl)imidazole-4-carboxamido]succinate + ADP + phosphate + 2 H(+) [RHEA:22628]
Step 2 of 2: adenylosuccinate lyase (EC 4.3.2.2). Genes: SAMN06295916_1172 (A0A212TG91)
  N(6)-(1,2-dicarboxyethyl)-AMP = fumarate + AMP [RHEA:16853]
  (2S)-2-[5-amino-1-(5-phospho-beta-D-ribosyl)imidazole-4-carboxamido]succinate = 5-amino-1-(5-phospho-beta-D-ribosyl)imidazole-4-carboxamide + fumarate [RHEA:23920]

Sub-pathway: formate from 10-formyl-5,6,7,8-tetrahydrofolate
Step 1 of 1: formyltetrahydrofolate deformylase (EC 3.5.1.10). Genes: purU (SAMN06295916_1411, A0A212U0W0)
  (6R)-10-formyltetrahydrofolate + H2O = (6S)-5,6,7,8-tetrahydrofolate + formate + H(+) [RHEA:19833]
